AGORA2 Helicobacter hepaticus ATCC 51449: Glycerophospholipid metabolism (part 1 of 2)
Organism: Helicobacter hepaticus ATCC 51449
173 reactions and 13 genes.
Reactions are grouped by the subsystem they have in other AGORA2 strains.

reaction | equation | compartment | EC | gene rule | PMID
S-adenosylhomocysteine nucleosidase | S-Adenosyl-L-homocysteine + H2O → Adenine + S-Ribosyl-L-homocysteine | cytoplasm | 3.2.2.9 | - | -
14-methyl-hexa-decanoyl-ACP[acyl-carrier-protein] transferase | 14-methyl-hexa-decanoyl-ACP + CoA ⇌ acyl carrier protein + fa12coa,Anteiso-C17:0 CoA Anteisoheptadecanoyl-CoA | cytoplasm | 2.3.1.180 | HH_RS06200 | -
2-methylbutanoyl-CoA[acyl-carrier-protein] transferase | 2-methylbutanoyl-CoA(4-) + acyl carrier protein ⇌ 2-methylbutanoyl-ACP,2-methylbutyryl-ACP + CoA | cytoplasm | 2.3.1.180 | HH_RS06200 | -
12-methyl-tetra-decanoyl-ACP[acyl-carrier-protein] transferase | 12-methyl-tetra-decanoyl-ACP + CoA ⇌ acyl carrier protein + fa4coa,Anteiso-C15:0 CoA Anteisopentadecanoyl-CoA | cytoplasm | 2.3.1.180 | HH_RS06200 | -
2-methylpropionyl-CoA[acyl-carrier-protein] transferase | acyl carrier protein + isobutyryl-CoA(4-) ⇌ 2-methylpropionyl-ACP,isobutyryl-ACP + CoA | cytoplasm | 2.3.1.180 | HH_RS06200 | -
14-methyl-pentadecanoyl-ACP[acyl-carrier-protein] transferase | 14-methyl-pentadecanoyl-ACP + CoA ⇌ acyl carrier protein + fa6coa,Iso-C16:0 CoA Isohexadecanoyl-CoA | cytoplasm | 2.3.1.180 | HH_RS06200 | -
15-methyl-hexa-decanoyl-ACP[acyl-carrier-protein] transferase | 15-methyl-hexa-decanoyl-ACP + CoA ⇌ acyl carrier protein + fa11coa, Iso-C17:0 CoA Isoheptadecanoyl-CoA | cytoplasm | 2.3.1.180 | HH_RS06200 | -
13-methyl-tetra-decanoyl-ACP[acyl-carrier-protein] transferase | 13-methyl-tetra-decanoyl-ACP + CoA ⇌ acyl carrier protein + fa3coa,Iso-C15:0 CoA Isopentadecanoyl-CoA | cytoplasm | 2.3.1.180 | HH_RS06200 | -
12-methyl-tridecanoyl-ACP[acyl-carrier-protein] transferase | 12-methyl-tridecanoyl-ACP + CoA ⇌ acyl carrier protein + fa1coa,Iso-C14:0 CoA Isotetradecanoyl-CoA | cytoplasm | 2.3.1.180 | HH_RS06200 | -
3-methylbutanoyl-CoA[acyl-carrier-protein] transferase | acyl carrier protein + Isovaleryl-CoA ⇌ 3-methylbutanoyl-ACP,isovaleryl-ACP + CoA | cytoplasm | 2.3.1.180 | HH_RS06200 | -
hexadecanoyl-ACP[acyl-carrier-protein] transferase | CoA + Palmitoyl-ACP (n-C16:0ACP) ⇌ acyl carrier protein + Palmitoyl-CoA (n-C16:0CoA) | cytoplasm | 2.3.1.180 | HH_RS06200 | -
stearyl-ACP[acyl-carrier-protein] transferase | CoA + Octadecanoyl-ACP (n-C18:0ACP) ⇌ acyl carrier protein + Stearoyl-CoA (n-C18:0CoA) | cytoplasm | 2.3.1.180 | HH_RS06200 | -
tetradecanoyl-ACP[acyl-carrier-protein] transferase | CoA + Myristoyl-ACP (n-C14:0ACP) ⇌ acyl carrier protein + Tetradecanoyl-CoA (n-C14:0CoA) | cytoplasm | 2.3.1.180 | HH_RS06200 | -
myristoyl-1-acylglycerol-3-phosphate O-acyltransferase | 1-tetradecanoyl-sn-glycerol 3-phosphate + Tetradecanoyl-CoA (n-C14:0CoA) → CoA + 1,2-ditetradecanoyl-sn-glycerol 3-phosphate | cytoplasm | 2.3.1.51 | HH_RS07835 | -
CDP-diacylglycerol synthetase (n-C14:0) | CTP + H+ + 1,2-ditetradecanoyl-sn-glycerol 3-phosphate → CDP-1,2-ditetradecanoylglycerol + Diphosphate | cytoplasm | 2.7.7.41 | HH_RS02620 | -
Phosphatidylglycerol synthase (n-C14:0) | CDP-1,2-ditetradecanoylglycerol + Glycerol 3-phosphate → CMP + H+ + Phosphatidylglycerophosphate (ditetradecanoyl, n-C14:0) | cytoplasm | 2.7.8.5 | HH_RS08120 | -
phosphatidylglycerol phosphate phosphatase (n-C14:0) | H2O + Phosphatidylglycerophosphate (ditetradecanoyl, n-C14:0) → Phosphatidylglycerol (ditetradecanoyl, n-C14:0) + phosphate | cytoplasm | 3.1.3.27 | HH_RS07660 | -
myristoyl-cardiolipin synthase | 2 Phosphatidylglycerol (ditetradecanoyl, n-C14:0) ⇌ cardiolipin (tetratetradecanoyl, n-C14:0) + Glycerol | cytoplasm | 2.7.8.- | HH_RS03415 | -
palmitoyl-cardiolipin synthase | 2 Phosphatidylglycerol (dihexadecanoyl, n-C16:0) ⇌ cardiolipin (tetrahexadecanoyl, n-C16:0) + Glycerol | cytoplasm | 2.7.8.- | HH_RS03415 | -
stearoyl-cardiolipin synthase | 2 Phosphatidylglycerol (dioctadecanoyl, n-C18:0) ⇌ cardiolipin (tetraoctadecanoyl, n-C18:0) + Glycerol | cytoplasm | 2.7.8.- | HH_RS03415 | -
anteisopentadecanoyl-cardiolipin synthase | 2 Phosphatidylglycerol (12-methyl-tetradecanoyl, anteiso-C15) ⇌ cardiolipin (12-methyl-tetradecanoyl, anteiso-C15) + Glycerol | cytoplasm | 2.7.8.- | HH_RS03415 | -
anteisoheptadecanoyl-cardiolipin synthase | 2 Phosphatidylglycerol (14-methyl-hexadecanoyl, anteiso-C17) ⇌ cardiolipin (14-methyl-hexadecanoyl, anteiso-C17) + Glycerol | cytoplasm | 2.7.8.- | HH_RS03415 | -
isotetradecanoyl-cardiolipin synthase | 2 Phosphatidylglycerol (12-methyltridecanoyl, iso-C14) ⇌ cardiolipin (12-methyl-tridecanoyl, iso-C14) + Glycerol | cytoplasm | 2.7.8.- | HH_RS03415 | -
isopentadecanoyl-cardiolipin synthase | 2 Phosphatidylglycerol (13-methyltetradecanoyl, iso-C15) ⇌ cardiolipin (13-methyl-tetradecanoyl, iso-C15) + Glycerol | cytoplasm | 2.7.8.- | HH_RS03415 | -
isohexadecanoyl-cardiolipin synthase | 2 Phosphatidylglycerol (14-methylpentadecanoyl, iso-C16) ⇌ cardiolipin (14-methyl-pentadecanoyl, iso-C16) + Glycerol | cytoplasm | 2.7.8.- | HH_RS03415 | -
isoheptadecanoyl-cardiolipin synthase | 2 Phosphatidylglycerol (15-methyl-hexadecanoyl, iso-C17) ⇌ cardiolipin (15-methyl-hexadecanoyl, iso-C17) + Glycerol | cytoplasm | 2.7.8.- | HH_RS03415 | -
Phosphatidylserine syntase (n-C14:0) | CDP-1,2-ditetradecanoylglycerol + L-serine → CMP + H+ + phosphatidylserine (ditetradecanoyl, n-C14:0) | cytoplasm | 2.7.8.8 | HH_RS04025 | -
Phosphatidylserine decarboxylase (n-C14:0) | H+ + phosphatidylserine (ditetradecanoyl, n-C14:0) → CO2 + phosphatidylethanolamine (ditetradecanoyl, n-C14:0) | cytoplasm | 4.1.1.65 | HH_RS08870 | -
stearoyl-1-acylglycerol-3-phosphate O-acyltransferase | 1-octadecanoyl-sn-glycerol 3-phosphate + Stearoyl-CoA (n-C18:0CoA) → CoA + 1,2-dioctadecanoyl-sn-glycerol 3-phosphate | cytoplasm | 2.3.1.51 | HH_RS07835 | -
CDP-diacylglycerol synthetase (n-C18:0) | CTP + H+ + 1,2-dioctadecanoyl-sn-glycerol 3-phosphate → CDP-1,2-dioctadecanoylglycerol + Diphosphate | cytoplasm | 2.7.7.41 | HH_RS02620 | -
Phosphatidylglycerol synthase (n-C18:0) | CDP-1,2-dioctadecanoylglycerol + Glycerol 3-phosphate → CMP + H+ + Phosphatidylglycerophosphate (dioctadecanoyl, n-C18:0) | cytoplasm | 2.7.8.5 | HH_RS08120 | -
phosphatidylglycerol phosphate phosphatase (n-C18:0) | H2O + Phosphatidylglycerophosphate (dioctadecanoyl, n-C18:0) → Phosphatidylglycerol (dioctadecanoyl, n-C18:0) + phosphate | cytoplasm | 3.1.3.27 | HH_RS07660 | -
Phosphatidylserine syntase (n-C18:0) | CDP-1,2-dioctadecanoylglycerol + L-serine → CMP + H+ + phosphatidylserine (dioctadecanoyl, n-C18:0) | cytoplasm | 2.7.8.8 | HH_RS04025 | -
Phosphatidylserine decarboxylase (n-C18:0) | H+ + phosphatidylserine (dioctadecanoyl, n-C18:0) → CO2 + phosphatidylethanolamine (dioctadecanoyl, n-C18:0) | cytoplasm | 4.1.1.65 | HH_RS08870 | -
palmitoyl-1-acylglycerol-3-phosphate O-acyltransferase | 1-hexadecanoyl-sn-glycerol 3-phosphate + Palmitoyl-CoA (n-C16:0CoA) → CoA + 1,2-dihexadecanoyl-sn-glycerol 3-phosphate | cytoplasm | 2.3.1.51 | HH_RS07835 | -
CDP-diacylglycerol synthetase (n-C16:0) | CTP + H+ + 1,2-dihexadecanoyl-sn-glycerol 3-phosphate → CDP-1,2-dihexadecanoylglycerol + Diphosphate | cytoplasm | 2.7.7.41 | HH_RS02620 | -
Phosphatidylglycerol synthase (n-C16:0) | CDP-1,2-dihexadecanoylglycerol + Glycerol 3-phosphate → CMP + H+ + Phosphatidylglycerophosphate (dihexadecanoyl, n-C16:0) | cytoplasm | 2.7.8.5 | HH_RS08120 | -
phosphatidylglycerol phosphate phosphatase (n-C16:0) | H2O + Phosphatidylglycerophosphate (dihexadecanoyl, n-C16:0) → Phosphatidylglycerol (dihexadecanoyl, n-C16:0) + phosphate | cytoplasm | 3.1.3.27 | HH_RS07660 | -
Phosphatidylserine syntase (n-C16:0) | CDP-1,2-dihexadecanoylglycerol + L-serine → CMP + H+ + phosphatidylserine (dihexadecanoyl, n-C16:0) | cytoplasm | 2.7.8.8 | HH_RS04025 | -
Phosphatidylserine decarboxylase (n-C16:0) | H+ + phosphatidylserine (dihexadecanoyl, n-C16:0) → CO2 + phosphatidylethanolamine (dihexadecanoyl, n-C16:0) | cytoplasm | 4.1.1.65 | HH_RS08870 | -
isotetradecanoyl-1-acylglycerol-3-phosphate O-acyltransferase | 1-isotetradecanoyl-sn-glycerol 3-phosphate (12-methyl-tridecanoyl, iso-C14) + fa1coa,Iso-C14:0 CoA Isotetradecanoyl-CoA → CoA + H+ + 1,2-diisotetradecanoyl-sn-glycerol 3-phosphate (12-methyl-tridecanoyl, iso-C14) | cytoplasm | 2.3.1.51 | HH_RS07835 | -
isotetradecanoyl-phosphatidate cytidylyltransferase | CTP + H+ + 1,2-diisotetradecanoyl-sn-glycerol 3-phosphate (12-methyl-tridecanoyl, iso-C14) → CDP-1,2-diisotetradecanoylglycerol (12-methyl-tridecanoyl, iso-C14) + Diphosphate | cytoplasm | 2.7.7.41 | HH_RS02620 | -
isotetradecanoyl-CDPdiacylglycerolsn-glycerol-3-phosphate 3-phosphatidyltransferase | CDP-1,2-diisotetradecanoylglycerol (12-methyl-tridecanoyl, iso-C14) + Glycerol 3-phosphate → CMP + H+ + Phosphatidylglycerophosphate (12-methyltridecanoyl, iso-C14) | cytoplasm | 2.7.8.5 | HH_RS08120 | -
isotetradecanoyl-Phosphatidylglycerophosphate phosphohydrolase | H2O + Phosphatidylglycerophosphate (12-methyltridecanoyl, iso-C14) → Phosphatidylglycerol (12-methyltridecanoyl, iso-C14) + phosphate | cytoplasm | 3.1.3.27 | HH_RS07660 | -
isotetradecanoyl-CDPdiacylglycerol-serine O-phosphatidyltransferase | CDP-1,2-diisotetradecanoylglycerol (12-methyl-tridecanoyl, iso-C14) + L-serine → CMP + H+ + Phosphatidylserine (12-methyl-tridecanoyl, iso-C14) | cytoplasm | 2.7.8.8 | HH_RS04025 | -
isotetradecanoyl-phosphatidylserine decarboxylase | H+ + Phosphatidylserine (12-methyl-tridecanoyl, iso-C14) → CO2 + Phosphatidylethanolamine (12-methyl-tridecanoyl, iso-C14) | cytoplasm | 4.1.1.65 | HH_RS08870 | -
isotetradecanoyl-glycerol-3-phosphate O-acyltransferase | Glycerol 3-phosphate + H+ + fa1coa,Iso-C14:0 CoA Isotetradecanoyl-CoA → 1-isotetradecanoyl-sn-glycerol 3-phosphate (12-methyl-tridecanoyl, iso-C14) + CoA | cytoplasm | 2.3.1.15 | HH_RS04530 and HH_RS03375 | -
isopentadecanoyl-1-acylglycerol-3-phosphate O-acyltransferase | 1-isopentadecanoyl-sn-glycerol 3-phosphate (13-methyl-tetradecanoyl, iso-C15) + fa3coa,Iso-C15:0 CoA Isopentadecanoyl-CoA → CoA + H+ + 1,2-diisopentadecanoyl-sn-glycerol 3-phosphate (13-methyl-tetradecanoyl, iso-C15) | cytoplasm | 2.3.1.51 | HH_RS07835 | -
isopentadecanoyl-phosphatidate cytidylyltransferase | CTP + H+ + 1,2-diisopentadecanoyl-sn-glycerol 3-phosphate (13-methyl-tetradecanoyl, iso-C15) → CDP-1,2-diisopentadecanoylglycerol (13-methyl-tetradecanoyl, iso-C15) + Diphosphate | cytoplasm | 2.7.7.41 | HH_RS02620 | -
isopentadecanoyl-CDPdiacylglycerolsn-glycerol-3-phosphate 3-phosphatidyltransferase | CDP-1,2-diisopentadecanoylglycerol (13-methyl-tetradecanoyl, iso-C15) + Glycerol 3-phosphate → CMP + H+ + Phosphatidylglycerophosphate (13-methyltetradecanoyl, iso-C15) | cytoplasm | 2.7.8.5 | HH_RS08120 | -
isopentadecanoyl-Phosphatidylglycerophosphate phosphohydrolase | H2O + Phosphatidylglycerophosphate (13-methyltetradecanoyl, iso-C15) → Phosphatidylglycerol (13-methyltetradecanoyl, iso-C15) + phosphate | cytoplasm | 3.1.3.27 | HH_RS07660 | -
isopentadecanoyl-CDPdiacylglycerol-serine O-phosphatidyltransferase | CDP-1,2-diisopentadecanoylglycerol (13-methyl-tetradecanoyl, iso-C15) + L-serine → CMP + H+ + Phosphatidylserine (13-methyl-tetradecanoyl, iso-C15) | cytoplasm | 2.7.8.8 | HH_RS04025 | -
isopentadecanoyl-phosphatidylserine decarboxylase | H+ + Phosphatidylserine (13-methyl-tetradecanoyl, iso-C15) → CO2 + Phosphatidylethanolamine (13-methyl-tetradecanoyl, iso-C15) | cytoplasm | 4.1.1.65 | HH_RS08870 | -
isopentadecanoyl-glycerol-3-phosphate O-acyltransferase | Glycerol 3-phosphate + H+ + fa3coa,Iso-C15:0 CoA Isopentadecanoyl-CoA → 1-isopentadecanoyl-sn-glycerol 3-phosphate (13-methyl-tetradecanoyl, iso-C15) + CoA | cytoplasm | 2.3.1.15 | HH_RS04530 and HH_RS03375 | -
isoheptadecanoyl-1-acylglycerol-3-phosphate O-acyltransferase | 1-isoheptadecanoyl-sn-glycerol 3-phosphate (15-methyl-hexadecanoyl, iso-C17) + fa11coa, Iso-C17:0 CoA Isoheptadecanoyl-CoA → CoA + 1,2-diisoheptadecanoyl-sn-glycerol 3-phosphate (15-methyl-hexadecanoyl, iso-C17) | cytoplasm | 2.3.1.51 | HH_RS07835 | -
isoheptadecanoyl-phosphatidate cytidylyltransferase | CTP + H+ + 1,2-diisoheptadecanoyl-sn-glycerol 3-phosphate (15-methyl-hexadecanoyl, iso-C17) → CDP-1,2-diisoheptadecanoylglycerol (15-methyl-hexadecanoyl, iso-C17) + Diphosphate | cytoplasm | 2.7.7.41 | HH_RS02620 | -
isoheptadecanoyl-CDPdiacylglycerolsn-glycerol-3-phosphate 3-phosphatidyltransferase | CDP-1,2-diisoheptadecanoylglycerol (15-methyl-hexadecanoyl, iso-C17) + Glycerol 3-phosphate → CMP + H+ + Phosphatidylglycerophosphate (15-methyl-hexadecanoyl, iso-C17) | cytoplasm | 2.7.8.5 | HH_RS08120 | -
isoheptadecanoyl-Phosphatidylglycerophosphate phosphohydrolase | H2O + Phosphatidylglycerophosphate (15-methyl-hexadecanoyl, iso-C17) → Phosphatidylglycerol (15-methyl-hexadecanoyl, iso-C17) + phosphate | cytoplasm | 3.1.3.27 | HH_RS07660 | -
isoheptadecanoyl-CDPdiacylglycerol-serine O-phosphatidyltransferase | CDP-1,2-diisoheptadecanoylglycerol (15-methyl-hexadecanoyl, iso-C17) + L-serine → CMP + H+ + Phosphatidylserine (15-methyl-hexadecanoyl, iso-C17) | cytoplasm | 2.7.8.8 | HH_RS04025 | -
isoheptadecanoyl-phosphatidylserine decarboxylase | H+ + Phosphatidylserine (15-methyl-hexadecanoyl, iso-C17) → CO2 + Phosphatidylethanolamine (15-methyl-hexadecanoyl, iso-C17) | cytoplasm | 4.1.1.65 | HH_RS08870 | -
isoheptadecanoyl-glycerol-3-phosphate O-acyltransferase | Glycerol 3-phosphate + fa11coa, Iso-C17:0 CoA Isoheptadecanoyl-CoA → 1-isoheptadecanoyl-sn-glycerol 3-phosphate (15-methyl-hexadecanoyl, iso-C17) + CoA | cytoplasm | 2.3.1.15 | HH_RS04530 and HH_RS03375 | -
isohexadecanoyl-1-acylglycerol-3-phosphate O-acyltransferase | 1-isohexadecanoyl-sn-glycerol 3-phosphate (14-methyl-pentadecanoyl, iso-C16) + fa6coa,Iso-C16:0 CoA Isohexadecanoyl-CoA → CoA + H+ + 1,2-diisohexadecanoyl-sn-glycerol 3-phosphate (14-methyl-pentadecanoyl, iso-C16) | cytoplasm | 2.3.1.51 | HH_RS07835 | -
isohexadecanoyl-phosphatidate cytidylyltransferase | CTP + H+ + 1,2-diisohexadecanoyl-sn-glycerol 3-phosphate (14-methyl-pentadecanoyl, iso-C16) → CDP-1,2-diisohexadecanoylglycerol (14-methyl-pentadecanoyl, iso-C16) + Diphosphate | cytoplasm | 2.7.7.41 | HH_RS02620 | -
isohexadecanoyl-CDPdiacylglycerolsn-glycerol-3-phosphate 3-phosphatidyltransferase | CDP-1,2-diisohexadecanoylglycerol (14-methyl-pentadecanoyl, iso-C16) + Glycerol 3-phosphate → CMP + H+ + Phosphatidylglycerophosphate (14-methylpentadecanoyl, iso-C16) | cytoplasm | 2.7.8.5 | HH_RS08120 | -
isohexadecanoyl-Phosphatidylglycerophosphate phosphohydrolase | H2O + Phosphatidylglycerophosphate (14-methylpentadecanoyl, iso-C16) → Phosphatidylglycerol (14-methylpentadecanoyl, iso-C16) + phosphate | cytoplasm | 3.1.3.27 | HH_RS07660 | -
isohexadecanoyl-CDPdiacylglycerol-serine O-phosphatidyltransferase | CDP-1,2-diisohexadecanoylglycerol (14-methyl-pentadecanoyl, iso-C16) + L-serine → CMP + H+ + Phosphatidylserine (14-methyl-pentadecanoyl, iso-C16) | cytoplasm | 2.7.8.8 | HH_RS04025 | -
isohexadecanoyl-phosphatidylserine decarboxylase | H+ + Phosphatidylserine (14-methyl-pentadecanoyl, iso-C16) → CO2 + Phosphatidylethanolamine (14-methyl-pentadecanoyl, iso-C16) | cytoplasm | 4.1.1.65 | HH_RS08870 | -
isohexadecanoyl-glycerol-3-phosphate O-acyltransferase | Glycerol 3-phosphate + H+ + fa6coa,Iso-C16:0 CoA Isohexadecanoyl-CoA → 1-isohexadecanoyl-sn-glycerol 3-phosphate (14-methyl-pentadecanoyl, iso-C16) + CoA | cytoplasm | 2.3.1.15 | HH_RS04530 and HH_RS03375 | -
anteisopentadecanoyl-1-acylglycerol-3-phosphate O-acyltransferase | 1-anteisopentadecanoyl-sn-glycerol 3-phosphate (12-methyl-tetradecanoyl, anteiso-C15) + fa4coa,Anteiso-C15:0 CoA Anteisopentadecanoyl-CoA → CoA + H+ + 1,2-dianteisopentadecanoyl-sn-glycerol 3-phosphate (12-methyl-tetradecanoyl, anteiso-C15) | cytoplasm | 2.3.1.51 | HH_RS07835 | -
anteisopentadecanoyl-phosphatidate cytidylyltransferase | CTP + H+ + 1,2-dianteisopentadecanoyl-sn-glycerol 3-phosphate (12-methyl-tetradecanoyl, anteiso-C15) → CDP-1,2-dianteisopentadecanoylglycerol (12-methyl-tetradecanoyl, anteiso-C15) + Diphosphate | cytoplasm | 2.7.7.41 | HH_RS02620 | -
anteisopentadecanoyl-CDPdiacylglycerolsn-glycerol-3-phosphate 3-phosphatidyltransferase | CDP-1,2-dianteisopentadecanoylglycerol (12-methyl-tetradecanoyl, anteiso-C15) + Glycerol 3-phosphate → CMP + H+ + Phosphatidylglycerophosphate (12-methyl-tetradecanoyl, anteiso-C15) | cytoplasm | 2.7.8.5 | HH_RS08120 | -
anteisopentadecanoyl-Phosphatidylglycerophosphate phosphohydrolase | H2O + Phosphatidylglycerophosphate (12-methyl-tetradecanoyl, anteiso-C15) → Phosphatidylglycerol (12-methyl-tetradecanoyl, anteiso-C15) + phosphate | cytoplasm | 3.1.3.27 | HH_RS07660 | -
anteisopentadecanoyl-CDPdiacylglycerol-serine O-phosphatidyltransferase | CDP-1,2-dianteisopentadecanoylglycerol (12-methyl-tetradecanoyl, anteiso-C15) + L-serine → CMP + H+ + Phosphatidylserine (12-methyl-tetradecanoyl, anteiso-C15) | cytoplasm | 2.7.8.8 | HH_RS04025 | -
anteisopentadecanoyl-phosphatidylserine decarboxylase | H+ + Phosphatidylserine (12-methyl-tetradecanoyl, anteiso-C15) → CO2 + Phosphatidylethanolamine (12-methyl-tetradecanoyl, anteiso-C15) | cytoplasm | 4.1.1.65 | HH_RS08870 | -
anteisopentadecanoyl-glycerol-3-phosphate O-acyltransferase | fa4coa,Anteiso-C15:0 CoA Anteisopentadecanoyl-CoA + Glycerol 3-phosphate + H+ → 1-anteisopentadecanoyl-sn-glycerol 3-phosphate (12-methyl-tetradecanoyl, anteiso-C15) + CoA | cytoplasm | 2.3.1.15 | HH_RS03375 and HH_RS04530 | -
anteisoheptadecanoyl-1-acylglycerol-3-phosphate O-acyltransferase | 1-anteisoheptadecanoyl-sn-glycerol 3-phosphate (14-methyl-hexadecanoyl, anteiso-C17) + fa12coa,Anteiso-C17:0 CoA Anteisoheptadecanoyl-CoA → CoA + 1,2-dianteisoheptadecanoyl-sn-glycerol 3-phosphate (14-methyl-hexadecanoyl, anteiso-C17) | cytoplasm | 2.3.1.51 | HH_RS07835 | -
anteisoheptadecanoyl-phosphatidate cytidylyltransferase | CTP + H+ + 1,2-dianteisoheptadecanoyl-sn-glycerol 3-phosphate (14-methyl-hexadecanoyl, anteiso-C17) → CDP-1,2-dianteisoheptadecanoylglycerol (14-methyl-hexadecanoyl, anteiso-C17) + Diphosphate | cytoplasm | 2.7.7.41 | HH_RS02620 | -
anteisoheptadecanoyl-CDPdiacylglycerolsn-glycerol-3-phosphate 3-phosphatidyltransferase | CDP-1,2-dianteisoheptadecanoylglycerol (14-methyl-hexadecanoyl, anteiso-C17) + Glycerol 3-phosphate → CMP + H+ + Phosphatidylglycerophosphate (14-methyl-hexadecanoyl, anteiso-C17) | cytoplasm | 2.7.8.5 | HH_RS08120 | -
anteisoheptadecanoyl-Phosphatidylglycerophosphate phosphohydrolase | H2O + Phosphatidylglycerophosphate (14-methyl-hexadecanoyl, anteiso-C17) → Phosphatidylglycerol (14-methyl-hexadecanoyl, anteiso-C17) + phosphate | cytoplasm | 3.1.3.27 | HH_RS07660 | -
anteisoheptadecanoyl-CDPdiacylglycerol-serine O-phosphatidyltransferase | CDP-1,2-dianteisoheptadecanoylglycerol (14-methyl-hexadecanoyl, anteiso-C17) + L-serine → CMP + H+ + Phosphatidylserine (14-methyl-hexadecanoyl, anteiso-C17) | cytoplasm | 2.7.8.8 | HH_RS04025 | -
anteisoheptadecanoyl-phosphatidylserine decarboxylase | H+ + Phosphatidylserine (14-methyl-hexadecanoyl, anteiso-C17) → CO2 + Phosphatidylethanolamine (14-methyl-hexadecanoyl, anteiso-C17) | cytoplasm | 4.1.1.65 | HH_RS08870 | -
anteisoheptadecanoyl-glycerol-3-phosphate O-acyltransferase | fa12coa,Anteiso-C17:0 CoA Anteisoheptadecanoyl-CoA + Glycerol 3-phosphate → 1-anteisoheptadecanoyl-sn-glycerol 3-phosphate (14-methyl-hexadecanoyl, anteiso-C17) + CoA | cytoplasm | 2.3.1.15 | HH_RS03375 and HH_RS04530 | -
diacylglycerol kinase (n-C12:0) | 1,2-Diacyl-sn-glycerol (didodecanoyl, n-C12:0) + ATP → ADP + H+ + 1,2-didodecanoyl-sn-glycerol 3-phosphate | cytoplasm | 2.7.1.107 | HH_RS01085 | -